# Protein modification > targeting peptide maturation

Organism: Trochodendron aralioides
Source: MapMan bin assignment (PLAZA 5.0)

Protein modification > targeting peptide maturation > endomembrane system (34):
TAR362G0008, TAR362G0098, TAR362G0387, TAR365G0261, TAR369G0586, TAR371G0820, TAR375G0726, TAR375G1007, TAR381G0246, TAR383G1084, TAR622G0138, TAR622G0553, TAR622G0658, TAR623G1108, TAR624G0936, TAR624G1073, TAR625G1289, TAR625G1519, TAR626G0074, TAR628G0557, TAR629G0725, TAR629G1658, TAR629G2058, TAR629G2977, TAR633G0445,
TAR633G0614, TAR633G1753, TAR633G1791, TAR633G2589, TAR636G0980, TAR636G1152, TAR636G2434, TAR636G2771, TAR636G3666

Protein modification > targeting peptide maturation > mitochondrion (16):
- TAR371G0606
- TAR374G0020
- TAR375G0868
- TAR381G1366
- TAR383G0031
- TAR622G0382
- TAR623G1447
- TAR624G0131
- TAR625G0506
- TAR626G0748
- TAR626G1238
- TAR627G0418
- TAR629G1991
- TAR633G1207
- TAR636G2301
- TAR636G3252

Protein modification > targeting peptide maturation > plastid (15):
- TAR362G0436
- TAR369G0324
- TAR381G0420
- TAR381G0543
- TAR383G0316
- TAR623G0759
- TAR623G1725
- TAR624G0116
- TAR624G0380
- TAR625G1062
- TAR626G0150
- TAR627G0448
- TAR628G0657
- TAR628G1098
- TAR633G2084

Identifier: 18.11
Parent bin: Protein modification
Child terms with annotated genes: Protein modification > targeting peptide maturation > endomembrane system (34); Protein modification > targeting peptide maturation > mitochondrion (16); Protein modification > targeting peptide maturation > plastid (15)
